L-histidine degradation into L-glutamate in Paraburkholderia dinghuensis

Class: Amino-acid degradation. Proteins placed by automatic annotation (unreviewed entries).

Sub-pathway: N-formimidoyl-L-glutamate from L-histidine
Step 2 of 3: urocanate hydratase (EC 4.2.1.49). Genes: hutU (D1Y85_04380, A0A3N6N3H4)
  4-imidazolone-5-propanoate = trans-urocanate + H2O [RHEA:13101]
Step 3 of 3: imidazolonepropionase (EC 3.5.2.7). Genes: hutI (D1Y85_04390, A0A3N6NJQ4)
  4-imidazolone-5-propanoate + H2O = N-formimidoyl-L-glutamate [RHEA:23660]
